# Photosynthesis > photophosphorylation > photosystem II > PS-II complex > component PsbH

Organism: Pisum sativum
Source: MapMan bin assignment (PLAZA 5.0)

Genes assigned to this bin (4):
- Psat0s1446g0280
- Psat0s7142g0160
- Psat6g181560
- Psat7g045200

Identifier: 1.1.1.2.3
Parent bin: Photosynthesis > photophosphorylation > photosystem II > PS-II complex
